Organism: Utricularia gibba
Source: MapMan bin assignment (PLAZA 5.0)

UDP-glucose:sterol glucosyltransferase (3):
unitig_60.g25601, unitig_62.g23553, unitig_85.g27276

MapMan bin: Lipid metabolism > phytosterol biosynthesis > phytosterol glycosylation
Identifier: 5.5.3
Parent bin: Lipid metabolism > phytosterol biosynthesis
Child terms with annotated genes: Lipid metabolism > phytosterol biosynthesis > phytosterol glycosylation > UDP-glucose:sterol glucosyltransferase (3)
